Carbapenem biosynthesis - Vibrio rotiferianus
KEGG pathway vro00332
Organism: Vibrio rotiferianus (Prokaryotes > Bacteria > other Gammaproteobacteria > Vibrio)
Derived from the reference map by orthology, which does not show that the pathway is active here.
Class: Metabolism > Biosynthesis of other secondary metabolites

Carbapenems are broad-spectrum beta-lactam antibiotics, which are often considered as the antibiotics of last resort. A naturally occurring carbapenem, thienamycin, was first discovered in Streptomyces cattleya. This diagram shows how a simple carbapenem, carbapenem-3-carboxylate, is synthesized from malonyl-CoA and pyrroline-5-carboxylate. For structurally complex carbapenems, such as thienamycin, olivanic acid, epi-thienamycin and carbapenems of the OA-6129 group, uncertainty remains about the mechanism and timing for the inversion of the C-5 carbapenam bridgehead, the desaturation of the C-2/C-3 bond and the attachment of the C-2 and C-6 side chains.

Reactions:
  L-Glutamate => L-Glutamyl 5-phosphate. ATP + L-Glutamate <=> ADP + L-Glutamyl 5-phosphate (R00239, EC 2.7.2.11). Catalysed by glutamate 5-kinase: BSZ04_20130.
  L-Glutamyl 5-phosphate => L-Glutamate 5-semialdehyde. L-Glutamate 5-semialdehyde + Orthophosphate + NADP+ <=> L-Glutamyl 5-phosphate + NADPH + H+ (R03313, EC 1.2.1.41). Catalysed by glutamate-5-semialdehyde dehydrogenase: BSZ04_20125.
